Starch biosynthesis

Organism: Brachypodium distachyon
Source: Plant Reactome R-BDI-1119477; GO: starch biosynthetic process (GO:0019252)

Inferred computationally, by protein orthology, from the curated rice pathway; names of forms and residue numbers follow that pathway's proteins.

Part of: Carbohydrate metabolism; Regulatory network of nutrient accumulation; Root gravitropism

Steps, following the curated links (steps without a link are placed after those that make their inputs):

Step 1: Glucose-6-phosphate isomerase
Inputs: Fru(6)P
Outputs: G6P
Compartment: cytosol
Where:
  Fru(6)P = beta-D-fructofuranose 6-phosphate(2-)
  G6P = alpha-D-glucose 6-phosphate(2-)

Step 2: Glucose-6-phosphate/phosphate transport
Inputs: G6P [cytosol]
Outputs: G6P [amyloplast]
Enzyme or catalyst: OsGPT [amyloplast], glucose-6-phosphate transmembrane transporter activity
Where:
  OsGPT = any of LOC100843277, LOC100830471

Step 3: Phosphoglucomutase
Inputs: G6P
Outputs: G1P
Compartment: cytosol
Enzyme or catalyst: phosphoglucomutase, phosphoglucomutase activity (EC 5.4.2.2)
Where:
  G1P = alpha-D-glucose 1-phosphate(2-)
  phosphoglucomutase = any of LOC100841901, LOC100838190
Follows, from another pathway: UTP--glucose-1-phosphate uridylyltransferase (in Galactose degradation II)
Followed by: step 4, step 6
Leads on, in another pathway, to: UTP--glucose-1-phosphate uridylyltransferase (in Galactose degradation II); alpha-D-glucose 6-phosphate <=> fructose-6-phosphate [cytosol] (in Cytosolic glycolysis); UTP--glucose-1-phosphate uridylyltransferase (in Sucrose biosynthesis)

Step 4: ADP-glucose pyrophosphorylase (AGPase)
Inputs: G1P + H+ + ATP
Outputs: ADP-D-glucose + PPi
Compartment: cytosol
Enzyme or catalyst: AGPase-cytosolic, glucose-1-phosphate adenylyltransferase activity (EC 2.7.7.27)
Where:
  ADP-D-glucose = ADP alpha-D-glucoside
  AGPase-cytosolic = complex of 2 Ghost homologue of AGPL2, 2 LOC100832788

Step 5: Transport of ADP-glucose
Inputs: ADP-D-glucose [cytosol]
Outputs: ADP-alpha-D-glucose [amyloplast]
Where:
  ADP-alpha-D-glucose = ADP alpha-D-glucoside

Step 6: Glucose-1-phosphate adenylyltransferase (amyloplast)
Inputs: G1P + ATP + H+
Outputs: PPi + ADP-alpha-D-glucose
Compartment: amyloplast
Enzyme or catalyst: AGPase-amyloplast-located, glucose-1-phosphate adenylyltransferase activity (EC 2.7.7.27)
Where:
  AGPase-amyloplast-located = complex of 2 LOC100837929, 2 AGPL
  AGPL = any of LOC100839765, LOC100824186, LOC100830583

Step 7: Starch synthase (amyloplast)
Inputs: ADP-alpha-D-glucose + (1,4-alpha-glycosyl)n
Outputs: (1,4-alpha-glycosyl)n + ADP + H+
Compartment: amyloplast
Enzyme or catalyst: soluble Starch Synthase (SSs), alpha-1,4-glucan glucosyltransferase (ADP-glucose donor) activity (EC 2.4.1.21)
Where:
  (1,4-alpha-glycosyl)n = (1->4)-alpha-D-glucan
  soluble Starch Synthase (SSs) = any of LOC100825259, LOC100834221, LOC100836636, LOC100826095, soluble Starch Synthase (SSIIIA/SSIII-2) (LOC100821718), soluble Starch Synthase (SSII-3/SSIIa) (LOC100835372), soluble Starch Synthase (SSII-2/SSIIb) (LOC100822651)
Followed by: step 8

Step 8: Amylopectin formation is catalyzed by the starch branching enzyme (SBE), starch de-branching (DBE) enzymes/Isoamylase (ISA), and pullulanase.
Inputs: (1,4-alpha-glycosyl)n
Outputs: amylopectin
Compartment: amyloplast
Enzyme or catalyst: SBE and DBE enzymes, 1,4-alpha-glucan branching enzyme activity (EC 2.4.1.18)
Where:
  SBE and DBE enzymes = any of LOC100841966, LOC100826523, SBE1 (LOC100841615), ISA2 (LOC100825202), LOC100831209

Step 9: Amylose biosynthesis by Granule-Bound Starch Synthase (GBSS)
Inputs: ADP-alpha-D-glucose + (1,4-alpha-glycosyl)n
Outputs: amylose + ADP + H+
Compartment: amyloplast
Enzyme or catalyst: granule-bound Starch Synthase (GBSS), alpha-1,4-glucan glucosyltransferase (ADP-glucose donor) activity (EC 2.4.1.21)
Where:
  granule-bound Starch Synthase (GBSS) = any of granule-bound starch synthase 1 (GBSSI, or Waxy) (LOC100832486), LOC100842237

Step 10: Phosphoglucomutase (plastid stroma)
Inputs: G6P
Outputs: G1P
Compartment: amyloplast
Enzyme or catalyst: phosphoglucomutase, phosphoglucomutase activity (EC 5.4.2.2)
Follows, from another pathway: UTP--glucose-1-phosphate uridylyltransferase (in Galactose degradation II)

Step 11: Transport of ADP from amyloplast to cytosol
Inputs: ADP [amyloplast]
Outputs: ADP [cytosol]
Enzyme or catalyst: LOC100831135 [amyloplast], purine nucleotide-sugar transmembrane transporter activity

Members (26): LOC100821718, LOC100822651, LOC100824186, LOC100825202, LOC100825259, LOC100826095, LOC100826523, LOC100828045, LOC100830471, LOC100830583, LOC100831135, LOC100831209, LOC100832486, LOC100832788, LOC100834221, LOC100835372, LOC100836636, LOC100837929, LOC100838190, LOC100839765, LOC100841615, LOC100841901, LOC100841966, LOC100842237, LOC100843277, LOC100845876